One subsystem of AGORA2 Coprobacillus sp 8 2 54BFAA, a genome-scale metabolic model of Coprobacillus sp 8 2 54BFAA, version 2.01: 3 reactions and 6 genes.

- L-cysteinylglycine + H2O → L-cysteine + Glycine in the cytosol. Alanyl Aminopeptidase (Cys-Gly) (EC 3.4.11.1, 3.4.11.2, 3.4.11.23, 3.4.13.-, 3.4.13.18), encoded by (HMPREF0978_RS17795 or HMPREF0978_RS14450) or HMPREF0978_RS11970 or HMPREF0978_RS07185 or HMPREF0978_RS09890.
- L-cysteinylglycine + L-glutamate → Reduced glutathione + H2O in the cytosol. Gamma-glutamyltransferase (EC 2.3.2.2), no gene assigned.
- 2 Reduced glutathione + Hydrogen peroxide → Oxidized glutathione + 2 H2O in the cytosol. Glutathione Peroxidase (EC 1.11.1.9), encoded by HMPREF0978_RS00395.

Subsystem: Glutathione metabolism